Pathway: Galactose metabolism - Brevibacillus sedimenti
KEGG pathway ased00052
Organism: Brevibacillus sedimenti (Prokaryotes > Bacteria > Bacilli > Brevibacillus)
Genes are placed on KEGG's reference pathway by orthology. The organism may not use every step.
Only part of this genome's gene assignments is listed here.
Class: Metabolism > Carbohydrate metabolism

[UDP-Gal biosynthesis, Gal => UDP-Gal (module M00554, complete in this genome)]
Step 1: alpha-D-Galactose => alpha-D-Galactose 1-phosphate. ATP + alpha-D-Galactose <=> ADP + alpha-D-Galactose 1-phosphate (R01092, EC 2.7.1.6). Catalysed by galactokinase: IRT44_01730.
Step 2: alpha-D-Galactose 1-phosphate <=> UDP-alpha-D-galactose. UDP-glucose + alpha-D-Galactose 1-phosphate <=> D-Glucose 1-phosphate + UDP-alpha-D-galactose (R00955, EC 2.7.7.12). Catalysed by UDPglucose--hexose-1-phosphate uridylyltransferase: galT (IRT44_01725).

[Further reactions]
  UDP-alpha-D-galactose <=> UDP-glucose. UDP-glucose <=> UDP-alpha-D-galactose (R00291, EC 5.1.3.2). Catalysed by UDP-glucose 4-epimerase: galE (IRT44_01720).
  D-Galactonate => 2-Dehydro-3-deoxy-D-galactonate. D-Galactonate <=> 2-Dehydro-3-deoxy-D-galactonate + H2O (R03033, EC 4.2.1.6). Catalysed by galactonate dehydratase: dgoD (IRT44_16615).
  D-Tagatose 6-phosphate <=> D-Tagatose 1,6-bisphosphate. D-Tagatose 6-phosphate + ATP <=> D-Tagatose 1,6-bisphosphate + ADP (R03236, EC 2.7.1.11). Catalysed by 6-phosphofructokinase 1: pfkA (IRT44_10355).
  D-Tagatose 6-phosphate <=> D-Tagatose 1,6-bisphosphate. CTP + D-Tagatose 6-phosphate <=> CDP + D-Tagatose 1,6-bisphosphate (R03237, EC 2.7.1.11). Catalysed by 6-phosphofructokinase 1: pfkA.
  D-Tagatose 6-phosphate <=> D-Tagatose 1,6-bisphosphate. UTP + D-Tagatose 6-phosphate <=> UDP + D-Tagatose 1,6-bisphosphate (R03238, EC 2.7.1.11). Catalysed by 6-phosphofructokinase 1: pfkA.
  D-Tagatose 6-phosphate <=> D-Tagatose 1,6-bisphosphate. ITP + D-Tagatose 6-phosphate <=> IDP + D-Tagatose 1,6-bisphosphate (R03239, EC 2.7.1.11). Catalysed by 6-phosphofructokinase 1: pfkA.
  alpha-D-Glucose <=> alpha-D-Glucose 6-phosphate. ATP + alpha-D-Glucose <=> ADP + alpha-D-Glucose 6-phosphate (R01786, EC 2.7.1.2). Catalysed by glucokinase: IRT44_08155.
  Sucrose => D-Glucose + D-Fructose. Sucrose + H2O <=> D-Fructose + D-Glucose (R00801, EC 3.2.1.26). Catalysed by beta-fructofuranosidase: IRT44_17055.
  Raffinose => Melibiose. Raffinose + H2O <=> Melibiose + D-Fructose (R02410, EC 3.2.1.26). Catalysed by beta-fructofuranosidase: IRT44_17055.
  Stachyose => D-Gal alpha 1->6D-Gal alpha 1->6D-Glucose. Stachyose + H2O <=> D-Gal alpha 1->6D-Gal alpha 1->6D-Glucose + D-Fructose (R03635, EC 3.2.1.26). Catalysed by beta-fructofuranosidase: IRT44_17055.
  D-Glucose 1-phosphate <=> alpha-D-Glucose 6-phosphate (R00959, EC 5.4.2.2). Catalysed by phosphoglucomutase: IRT44_01715; phosphomannomutase / phosphoglucomutase: IRT44_09410.

[Modules complete in this genome]
  UDP-Gal biosynthesis, Gal => UDP-Gal (M00554)
